A KEGG organism pathway
Organism: Misgurnus anguillicaudatus (oriental weatherfish) (Eukaryotes > Animals > Fishes > Cypriniformes)
Derived from the reference map by orthology, which does not show that the pathway is active here.

Reactions:
* (Glc)3 (GlcNAc)2 (Man)9 (PP-Dol)1 + Protein asparagine => Dolichyl diphosphate + (Glc)3 (GlcNAc)2 (Man)9 (Asn)1. Protein asparagine + G00008 <=> Dolichyl diphosphate + G00009 (R05976, EC 2.4.99.18). Catalysed by dolichyl-diphosphooligosaccharide---protein glycosyltransferase subunit 4: ost4 (129432178); dolichyl-diphosphooligosaccharide---protein glycosyltransferase: stt3a (129446648), stt3b (129448461); dolichyl-diphosphooligosaccharide---protein glycosyltransferase subunit 1 (ribophorin I): rpn1 (129428074); dolichyl-diphosphooligosaccharide---protein glycosyltransferase subunit 2 (ribophorin II): rpn2 (129427668); dolichyl-diphosphooligosaccharide---protein glycosyltransferase subunit DAD1/OST2: dad1 (129441753); dolichyl-diphosphooligosaccharide---protein glycosyltransferase subunit DDOST/WBP1: ddost (129431079); dolichyl-diphosphooligosaccharide---protein glycosyltransferase subunit MAGT1/TUSC3: magt1 (129422733), tusc3 (141363187); oligosaccharyltransferase complex subunit OSTC: ostc (129449663); dolichyl-diphosphooligosaccharide--protein glycosyltransferase subunit KCP2: krtcap2 (129448209).
* (GlcNAc)2 (Man)9 (Asn)1 => (GlcNAc)2 (Man)8 (Asn)1. H2O + G00011 <=> D-Mannose + G10694 (R06722, EC 3.2.1.209). Catalysed by endoplasmic reticulum Man9GlcNAc2 1,2-alpha-mannosidase: man1b1a (129424047), man1b1b (129440146).
* (GlcNAc)2 (Man)8 (Asn)1 => (GlcNAc)2 (Man)5 (Asn)1. G10694 + 3 H2O <=> G00012 + 3 D-Mannose (R12479, EC 3.2.1.113). Catalysed by mannosyl-oligosaccharide alpha-1,2-mannosidase: man1a1 (129430157), 129448864, man1a2 (129451476).
* (GlcNAc)2 (Man)5 (Asn)1 => (GlcNAc)3 (Man)5 (Asn)1. UDP-N-acetyl-D-glucosamine + G00012 <=> UDP + G00013 (R05983, EC 2.4.1.101). Catalysed by alpha-1,3-mannosyl-glycoprotein beta-1,2-N-acetylglucosaminyltransferase: mgat1a (129438321), mgat1b (129454535).
* (GlcNAc)3 (Man)5 (Asn)1 => (GlcNAc)3 (Man)3 (Asn)1. G00013 + 2 H2O <=> G00014 + 2 alpha-D-Mannose (R05984, EC 3.2.1.114). Catalysed by alpha-mannosidase II: man2a2 (129434111), man2a1 (129440807).
* (GlcNAc)3 (Man)3 (Asn)1 => (GlcNAc)4 (Man)3 (Asn)1. UDP-N-acetyl-D-glucosamine + G00014 <=> UDP + G00015 (R05985, EC 2.4.1.143). Catalysed by alpha-1,6-mannosyl-glycoprotein beta-1,2-N-acetylglucosaminyltransferase: si:ch73-91k6.2 (129429379), mgat2 (129429732).
* (GlcNAc)4 (Man)3 (Asn)1 => Core fucose. GDP-L-fucose + G00015 <=> GDP + Core fucose (R05988, EC 2.4.1.68). Catalysed by glycoprotein 6-alpha-L-fucosyltransferase: fut8a (129417332), fut8b (129429766), 141349049.
* Core fucose => (Gal)2 (GlcNAc)4 (LFuc)1 (Man)3 (Asn)1. 2 UDP-D-galactose + Core fucose <=> 2 UDP + G00017 (R05989, EC 2.4.1.38). Catalysed by beta-1,4-galactosyltransferase 1: b4galt1l (129422271), b4galt1 (129444864); beta-1,4-galactosyltransferase 2: b4galt2 (129442028); beta-1,4-galactosyltransferase 3: b4galt3 (129431398), 129448542.
* (GlcNAc)3 (Man)3 (Asn)1 => (GlcNAc)3 (LFuc)1 (Man)3 (Asn)1. GDP-L-fucose + G00014 <=> GDP + G10770 (R09319, EC 2.4.1.68). Catalysed by glycoprotein 6-alpha-L-fucosyltransferase: fut8a, fut8b, 141349049.
* (Gal)1 (GlcNAc)3 (LFuc)1 (Man)3 (Asn)1 => (Gal)1 (GlcNAc)2 (LFuc)1 (Man)3 (Asn)1. G13057 + H2O <=> N-Acetyl-D-glucosamine + G13058 (R09323, EC 3.2.1.52). Catalysed by hexosaminidase: hexd (129420299), zgc:113333 (129436543).
* UDP-N-acetyl-D-glucosamine + N-Acetyl-D-glucosaminyldiphosphodolichol <=> UDP + N,N'-Chitobiosyldiphosphodolichol (R05970, EC 2.4.1.141). Catalysed by beta-1,4-N-acetylglucosaminyltransferase: 129422474, alg13 (129423430); beta-1,4-N-acetylglucosaminyltransferase: alg14 (129426026).
* GDP-D-mannose + N,N'-Chitobiosyldiphosphodolichol <=> GDP + G00003 (R05972, EC 2.4.1.142). Catalysed by beta-1,4-mannosyltransferase: alg1 (129436169).
* GDP-D-mannose + G00003 <=> GDP + G00004 (R05973, EC 2.4.1.132). Catalysed by alpha-1,3/alpha-1,6-mannosyltransferase: alg2 (129448068).
* UDP-N-acetyl-D-glucosamine + G00015 <=> UDP + G00020 (R05987, EC 2.4.1.145). Catalysed by alpha-1,3-mannosylglycoprotein beta-1,4-N-acetylglucosaminyltransferase A/B: 129422406, mgat4b (129422951), mgat4a (129451709).
* G00005 + GDP-D-mannose <=> G10526 + GDP (R06127, EC 2.4.1.131). Catalysed by alpha-1,2-mannosyltransferase: alg11 (129427833).
* G10526 + GDP-D-mannose <=> G00006 + GDP (R06128, EC 2.4.1.131). Catalysed by alpha-1,2-mannosyltransferase: alg11.
* GDP-D-mannose + G00004 <=> GDP + G00005 (R06238, EC 2.4.1.257). Catalysed by alpha-1,3/alpha-1,6-mannosyltransferase: alg2.
* Dolichyl phosphate D-mannose + G00006 <=> Dolichyl phosphate + G10595 (R06258, EC 2.4.1.258). Catalysed by alpha-1,3-mannosyltransferase: alg3 (129443019).
* Dolichyl phosphate D-mannose + G10596 <=> Dolichyl phosphate + G10597 (R06260, EC 2.4.1.260). Catalysed by alpha-1,6-mannosyltransferase: alg12 (129432481).
* Dolichyl phosphate D-mannose + G10597 <=> Dolichyl phosphate + G00007 (R06261, EC 2.4.1.261). Catalysed by alpha-1,2-mannosyltransferase: alg9 (129440864).

Interactions and regulation (reference wiring, genes placed by orthology):
* Key: -> activation, -| inhibition, => induced expression, =| repressed expression, --- binding, -+- dissociation, ..> indirect effect, -/- lost interaction, ... state change.
* man1b1a/man1b1b is linked to man1a1/man1a2/129448864 [MAN1A_C] (relation type not given)
* man1a1/man1a2/129448864 [MAN1A_C] is linked to mgat1a/mgat1b (relation type not given)
* mgat1a/mgat1b is linked to man2a2/man2a1 (relation type not given)
* man2a2/man2a1 is linked to mgat2/si:ch73-91k6.2 (relation type not given)

Other genes on the map:
* st3gal3b (129442481): ST3 beta-galactoside alpha-2,3-sialyltransferase 3b isoform X1 [K00781; EC 2.4.3.6]
* st3gal3a (129450396): ST3 beta-galactoside alpha-2,3-sialyltransferase 3a isoform X1 [K00781; EC 2.4.3.6]
* b4galnt3b (129418929): beta-1,4-N-acetylgalactosaminyltransferase 3 [K09656; EC 2.4.1.244]
* 129433393: N-acetyl-beta-glucosaminyl-glycoprotein 4-beta-N-acetylgalactosaminyltransferase 1 [K09657; EC 2.4.1.244]
* b4galnt4b (129447364): N-acetyl-beta-glucosaminyl-glycoprotein 4-beta-N-acetylgalactosaminyltransferase 1 isoform X1 [K09657; EC 2.4.1.244]
* 141362454: N-acetyl-beta-glucosaminyl-glycoprotein 4-beta-N-acetylgalactosaminyltransferase 1-like isoform X1 [K09657; EC 2.4.1.244]
* chst8 (129418667): carbohydrate sulfotransferase 8 isoform X1 [K09672; EC 2.8.2.-]
* 129433783: carbohydrate sulfotransferase 8 isoform X1 [K09672; EC 2.8.2.-]
* hexa (129433627): beta-hexosaminidase subunit alpha isoform X1 [K12373; EC 3.2.1.52]
* hexb (129440339): beta-hexosaminidase subunit beta isoform X1 [K12373; EC 3.2.1.52]
* mgat4c (129418898): alpha-1,3-mannosyl-glycoprotein 4-beta-N-acetylglucosaminyltransferase C [K13748; EC 2.4.1.201, 2.4.1.145]
* 129431328: alpha-1,3-mannosyl-glycoprotein 4-beta-N-acetylglucosaminyltransferase C [K13748; EC 2.4.1.201, 2.4.1.145]

Name of this pathway: Various types of N-glycan biosynthesis - Misgurnus anguillicaudatus (oriental weatherfish)
KEGG pathway manu00513
Class: Metabolism > Glycan biosynthesis and metabolism

Modules complete in this genome:
* N-glycosylation by oligosaccharyltransferase (M00072)
